Organism: Amycolatopsis endophytica. Proteins placed by automatic annotation (unreviewed entries).

Member: phosphoenolpyruvate guanylyltransferase (EC 2.7.7.105). Genes: fbiD (HNR02_000313, A0A853AWC2)
  phosphoenolpyruvate + GTP + H(+) = enolpyruvoyl-2-diphospho-5'-guanosine + diphosphate [RHEA:30519]

Pathway: coenzyme F420 biosynthesis (cofactor biosynthesis) in Amycolatopsis endophytica.
